Organism: Quercus lobata
Source: MapMan bin assignment (PLAZA 5.0)

Genes assigned to this bin (2):
- QL07p024320
- QL07p024358

MapMan bin: DNA damage response > base excision repair (BER) > methyladenine-DNA glycosylase (MAG)
Identifier: 14.5.3
Parent bin: DNA damage response > base excision repair (BER)
